One subsystem of EMBL GEMs Acinetobacter marinus ANC 3699, a genome-scale metabolic model of Acinetobacter marinus ANC 3699: 5 reactions and 2 genes.
The model file names no subsystems; reactions are grouped by the subsystem or pathway that their identifiers have in BiGG, VMH, KEGG or MetaCyc, so a group may be only a fragment of its pathway.

1. 4 hydroxyphenylacetate 3 monooxygenase nadh, EC 1.14.14.9
   H+ + Nicotinamide adenine dinucleotide - reduced + O2 + 4-Hydroxyphenylacetate -> H2O + Nicotinamide adenine dinucleotide + 3-4-Dihydroxyphenylacetate  (cytosol)
   Genes: WP_092615824.1

2. 3 4 dihydroxyphenylacetate 2 3 dioxygenase, EC 1.13.11.15
   O2 + 3-4-Dihydroxyphenylacetate -> H+ + 2-Hydroxy-5-carboxymethylmuconate-Semialdehyde  (cytosol)

3. 4 carboxy 2 hydroxymuconate 6 semialdehyde dehydrogenase, EC 1.2.1.60
   H2O + Nicotinamide adenine dinucleotide + 2-Hydroxy-5-carboxymethylmuconate-Semialdehyde -> 2 H+ + Nicotinamide adenine dinucleotide - reduced + 5-Carboxymethyl-2-hydroxymuconate  (cytosol)

4. 5 carboxymethyl 2 hydroxymuconate delta isomerase, EC 5.3.3.10
   5-Carboxymethyl-2-hydroxymuconate -> 5-Carboxy-2-oxohept-3-enedioate  (cytosol)

5. 5 carboxy 2 oxohept 3 enedioate decarboxylation
   H+ + 5-Carboxy-2-oxohept-3-enedioate -> CO2 + 2-Hydroxyhepta-2-4-dienedioate  (cytosol)
   Genes: WP_092616579.1

Subsystem: 4 hydroxyphenylacetate catabolism